# Cadherin signaling - Liolophura japonica (common chiton)
KEGG pathway ljp04519
Organism: Liolophura japonica (common chiton) (Eukaryotes > Animals > other Protostomes > Mollusks)
Genes are placed on KEGG's reference pathway by orthology. The organism may not use every step.
Only part of this genome's gene assignments is listed here.

Interactions and regulation (reference wiring, genes placed by orthology)
  The complex of 135470486 [C3ORF10] + 135469151 [NCKAP1] + 135472532 [CYFIP] activates 135480432 [ARPC5] group (135480432 [ARPC5], 135470239 [ARPC4], 135476254 [ARPC3], 135470260 [ARPC1A_B], 135464973 [ACTR3], 135466539 [ACTR2], 135477399 [ARPC2]).
  135480432 [ARPC5] group activates 135462221 [ACTB_G1] group (135462221 [ACTB_G1], 135471900 [ACTB_G1], 135471924 [ACTB_G1], 135475090 [ACTB_G1], 135475091 [ACTB_G1], 135475978 [ACTB_G1], 135481100 [ACTB_G1]).
  135471117 [WNT16] group (135471117 [WNT16], 135475326 [WNT4], 135464647 [WNT1], 135471561 [WNT2], 135464642 [WNT6], 135471290 [WNT7], 135464756 [WNT10], 135479215 [WNT11], 135464947 [WNT9]) activates the complex of 135468948 [LRP5_6] + 135476613 [FZD9_10] group (135476613 [FZD9_10], 135464663 [FZD5_8], 135464701 [FZD1_7], 135476084 [FZD4]).
  The complex of 135468948 [LRP5_6] + 135476613 [FZD9_10] group activates 135474910 [DVL].
  135474910 [DVL] inhibits the complex of 135480639 [GSK3B] + 135479094 [AXIN1].
  135468556 [CTNND2] activates 135480265 [VAV].
  135468556 [CTNND2] inhibits 135469730 [RHOA].
  135480265 [VAV] activates 135468202 [CDC42] group (135468202 [CDC42], 135468231 [CDC42], 135468820 [CDC42], 135469035 [CDC42], 135469189 [CDC42], 135469245 [CDC42], 135474705 [CDC42]) and 135461677 [RAC1]/135479025 [RAC1].
  135464978 [CTNNB1] indirectly activates 135464978 [CTNNB1].
  135464978 [CTNNB1] dissociates from 135466824 [CTNNA].
  135464978 [CTNNB1] activates the complex of 135461658 [TCF7L2] + 135473918 [EP300].
  135466824 [CTNNA] inhibits 135467541 [IKBKA].
  135467541 [IKBKA] activates 135466446 [NFKBIA] by phosphorylation.
  135480639 [GSK3B] inhibits 135464978 [CTNNB1] by phosphorylation.
  135479094 [AXIN1] activates 135480639 [GSK3B].
  135464978 [CTNNB1] binds 135466824 [CTNNA].
  135466824 [CTNNA] binds 135465395 [AJUBA], 135462221 [ACTB_G1] group and 135477833 [AF6]/135469064 [VCL]/135468638 [ACTN1_4].
  135466824 [CTNNA] activates 135476087 [NF2].
  135465395 [AJUBA] indirectly activates the complex of 135481419 [TEAD] + 135479165 [YAP1].
  135465395 [AJUBA] inhibits the complex of 135471880 [LATS1_2] + 135466409 [MOB1].
  The complex of 135471880 [LATS1_2] + 135466409 [MOB1] inhibits the complex of 135481419 [TEAD] + 135479165 [YAP1] by phosphorylation.
  135477833 [AF6]/135469064 [VCL]/135468638 [ACTN1_4] binds 135462221 [ACTB_G1] group.
  135476087 [NF2] activates 135463651 [STK3].
  135463651 [STK3] activates 135471880 [LATS1_2] by phosphorylation.
  135473331 [PCDHD1]/135473339 [PCDHD1]/135473344 [PCDHD1] inhibits 135466193 [PPP1C] and 135464978 [CTNNB1].
  135464437 [EGFR] indirectly activates 135466551 [RRAS2]/135477628 [MRAS]/135466256 [KRAS].
  135473793 [MAP2K1] activates 135464236 [ERK]/135476623 [ERK] by phosphorylation.
  The complex of 135470486 [C3ORF10] + 135469151 [NCKAP1] + 135472532 [CYFIP] activates 135480432 [ARPC5] group.
  135462221 [ACTB_G1] group indirectly activates 135472209 [GABRB].
  135467845 [SHOC2]/135481181 [SHOC2] activates 135466551 [RRAS2]/135477628 [MRAS]/135466256 [KRAS].
  135467360 [USH1C]/135481923 [USH1G] binds 135462009 [MYO1] group (135462009 [MYO1], 135474092 [MYO1], 135477189 [MYO1], 135477496 [MYO1]).
  135471117 [WNT16] group activates the complex of 135468948 [LRP5_6] + 135476613 [FZD9_10] group.
  The complex of 135468948 [LRP5_6] + 135476613 [FZD9_10] group indirectly activates 135464978 [CTNNB1].
  135464978 [CTNNB1] activates the complex of 135461658 [TCF7L2] + 135473918 [EP300].
  135472511 [DCHS1_2] binds 135467065 [FAT4]/135473333 [FAT4]/135473347 [FAT4].
  135467065 [FAT4]/135473333 [FAT4]/135473347 [FAT4] binds the complex of 135470011 [MPDZ] + 135467703 [MPP5] and 135465439 [RERE].
  135470936 [CELSR1]/135480914 [CELSR1] binds the complex of 135470936 [CELSR1]/135480914 [CELSR1] + 135480466 [VANGL].
  135474042 [FAT1_3] binds 135465439 [RERE], 135469151 [NCKAP1]/135472532 [CYFIP]/135470486 [C3ORF10] and 135466755 [EVL].
  135480466 [VANGL] activates 135470203 [PRICKLE].
  135479215 [WNT11] activates the complex of 135470936 [CELSR1]/135480914 [CELSR1] + 135476613 [FZD9_10] group.
  The complex of 135470936 [CELSR1]/135480914 [CELSR1] + 135476613 [FZD9_10] group activates 135474910 [DVL].
  135474910 [DVL] activates 135466589 [DAAM].
  135474910 [DVL] indirectly activates 135461677 [RAC1]/135479025 [RAC1].
  135466589 [DAAM] dissociates from 135469730 [RHOA].
  135469730 [RHOA] indirectly activates 135466734 [JNK].
  135461677 [RAC1]/135479025 [RAC1] indirectly activates 135466734 [JNK].

Genes
  135471561: wingless-type MMTV integration site family, member 2 [K00182]
  135475326: wingless-type MMTV integration site family, member 4 [K00408]
  135464642: wingless-type MMTV integration site family, member 6 [K00445]
  135471290: wingless-type MMTV integration site family, member 7 [K00572]
  135464947: wingless-type MMTV integration site family, member 9 [K01064]
  135464756: wingless-type MMTV integration site family, member 10 [K01357]
  135479215: wingless-type MMTV integration site family, member 11 [K01384]
  135471117: wingless-type MMTV integration site family, member 16 [K01558]
  135464978: catenin beta 1 [K02105]
  135479094: axin 1 [K02157]
  135474910: segment polarity protein dishevelled [K02353]
  135476084: frizzled 4 [K02354]
  135464663: frizzled 5/8 [K02375]
  135464701: frizzled 1/7 [K02432]
  135476613: frizzled 9/10 [K02842]
  135468948: low density lipoprotein receptor-related protein 5/6 [K03068]
  135480639: glycogen synthase kinase 3 beta [K03083; EC 2.7.11.26]
  135464647: wingless-type MMTV integration site family, member 1 [K03209]
  135464437: LOW QUALITY PROTEIN: epidermal growth factor receptor-like [K04361; EC 2.7.10.1]
  135473793: mitogen-activated protein kinase kinase 1 [K04368; EC 2.7.12.2]
  135464236: mitogen-activated protein kinase 1-like [K04371; EC 2.7.11.24]
  135476623: mitogen-activated protein kinase 1-like [K04371; EC 2.7.11.24]
  135461677: ras-related C3 botulinum toxin substrate 1 [K04392]
  135479025: ras-related C3 botulinum toxin substrate 2-like [K04392]
  135468202: cdc42 homolog [K04393]
  135468231: uncharacterized protein LOC135468231 [K04393]
  135468820: uncharacterized protein LOC135468820 [K04393]
  135469035: cdc42 homolog [K04393]
  135469189: cdc42 homolog [K04393]
  135469245: cdc42 homolog [K04393]
  135474705: cdc42 homolog [K04393]
  135463651: serine/threonine kinase 3 [K04412]
  135466734: mitogen-activated protein kinase 8/9/10 (c-Jun N-terminal kinase) [K04440; EC 2.7.11.24]
  135469746: p38 MAP kinase [K04441; EC 2.7.11.24]
  135467541: inhibitor of nuclear factor kappa-B kinase subunit alpha [K04467; EC 2.7.11.10]
  135461658: transcription factor 7-like 2 [K04491]
  135473918: E1A/CREB-binding protein [K04498; EC 2.3.1.48]
  135480466: vang-like [K04510]
  135470203: prickle [K04511]
  135466589: disheveled-associated activator of morphogenesis 1-like [K04512]
  135469730: ras-like GTP-binding protein RHO [K04513]
  135467973: presenilin-2-like isoform X1 [K04522; EC 3.4.23.-]
  135470936: LOW QUALITY PROTEIN: cadherin EGF LAG seven-pass G-type receptor 2-like [K04600]
  135480914: protocadherin-like wing polarity protein stan [K04600]
  135466446: NF-kappa-B inhibitor alpha [K04734]
  135473379: voltage-gated sodium channel type V alpha [K04838]
  135472806: proto-oncogene tyrosine-protein kinase Met [K05099; EC 2.7.10.1]
  135479116: RYK receptor-like tyrosine kinase [K05128; EC 2.7.10.1]
  135472209: gamma-aminobutyric acid receptor subunit beta [K05181]
  135465439: arginine-glutamic acid dipeptide repeats protein [K05628]
  135466824: catenin alpha [K05691]
  135462221: actin, cytoplasmic type 5-like [K05692]
  135471900: actin-like [K05692]
  135471924: actin, cytoplasmic 1-like [K05692]
  135475090: actin, non-muscle 6.2 [K05692]
  135475091: actin, non-muscle 6.2-like [K05692]
  135475978: actin, cytoplasmic [K05692]
  135481100: actin, adductor muscle [K05692]
  135468638: alpha-actinin-like [K05699]
  135469064: vinculin-like isoform X1 [K05700]
  135477833: afadin [K05702]
  135471188: focal adhesion kinase 1 [K05725; EC 2.7.10.2]
  135480265: guanine nucleotide exchange factor VAV [K05730]
  135472532: cytoplasmic FMR1 interacting protein [K05749]
  135469151: NCK-associated protein 1 [K05750]
  135470486: chromosome 3 open reading frame 10 [K05752]
  135480432: actin related protein 2/3 complex, subunit 5 [K05754]
  135470239: actin related protein 2/3 complex, subunit 4 [K05755]
  135476254: actin related protein 2/3 complex, subunit 3 [K05756]
  135470260: actin related protein 2/3 complex, subunit 1A/1B [K05757]
  135477399: actin related protein 2/3 complex, subunit 2 [K05758]
  135467703: MAGUK p55 subfamily member 5 [K06091]
  135470011: multiple PDZ domain protein [K06095]
  135461374: presenilin enhancer 2 [K06170]
  135482298: nicastrin [K06171]
  135468536: gamma-secretase subunit APH-1 [K06172]
  135466193: LOW QUALITY PROTEIN: serine/threonine-protein phosphatase PP1-beta catalytic subunit-like [K06269; EC 3.1.3.16]
  135476079: 14-3-3 protein epsilon-like [K06630]
  135466409: MOB kinase activator 1 [K06685]
  135462431: LOW QUALITY PROTEIN: disintegrin and metalloproteinase domain-containing protein 10-like [K06704; EC 3.4.24.81]
  135462492: disintegrin and metalloproteinase domain-containing protein 10-like [K06704; EC 3.4.24.81]
  135462717: disintegrin and metalloproteinase domain-containing protein 10-like isoform X1 [K06704; EC 3.4.24.81]
  135468157: disintegrin and metalloproteinase domain-containing protein 10-like [K06704; EC 3.4.24.81]
  135466256: GTPase KRas [K07827]
  135466551: ras-related protein R-Ras2-like [K07830]
  135477628: Ras-related protein M-Ras [K07831]
  135471880: serine/threonine-protein kinase LATS1/2 [K08791; EC 2.7.11.1]
  135481419: transcriptional enhancer factor [K09448]
  135462009: unconventional myosin-Ia-like isoform X1 [K10356]
  135474092: LOW QUALITY PROTEIN: unconventional myosin-Ie-like [K10356]
  135477189: unconventional myosin-Ic-like [K10356]
  135477496: LOW QUALITY PROTEIN: unconventional myosin-Id-like [K10356]
  135464073: 14-3-3 protein homolog 2-like isoform X1 [K16197]
  135473331: protocadherin alpha-4-like [K16498]
  135473339: LOW QUALITY PROTEIN: protocadherin-11 X-linked-like [K16498]
  135473344: protocadherin gamma-A4-like [K16498]
  135474042: protocadherin Fat 1-like isoform X1 [K16506]
  135472511: protocadherin-16/23 [K16507]
  135467065: protocadherin Fat 4-like [K16669]
  135473333: protocadherin Fat 4-like [K16669]
  135473347: cadherin-related tumor suppressor-like [K16669]
  135465395: LIM domain-containing protein [K16682]
  135476087: merlin [K16684]
  135479165: transcriptional coactivator YAP1 [K16687]
  135466539: actin-related protein 2-A [K17260]
  135464973: LOW QUALITY PROTEIN: actin-related protein 3-like [K18584]
  135467845: leucine-rich repeat protein SHOC2 [K19613]
  135481181: leucine-rich repeat protein SHOC-2-like [K19613]
  135467360: harmonin [K21877]
  135481923: Usher syndrome type-1G protein [K21878]
  135475523: transmembrane channel-like protein 3 [K21988]
  135477790: transmembrane channel-like protein 7 isoform X1 [K21988]
  135466755: vasodilator-stimulated phosphoprotein-like isoform X1 [K23487]
  135468556: catenin delta-2 [K23491]
  135479504: LHFPL tetraspan subfamily member 6 protein-like [K23893]
